AGORA2 Bacteroides uniformis ERR1022363: Thiamine metabolism
Organism: Bacteroides uniformis ERR1022363
7 reactions and 8 genes.

- 5-amino-1-(5-phospho-D-ribosyl)imidazole + H2O => 4-Amino-5-hydroxymethyl-2-methylpyrimidine + glycolaldehyde + 0.5 O2 + phosphate in the cytosol. 4-amino-5-hydroxymethyl-2-methylpyrimidine synthetase, encoded by ERR1022363.contigs.RAST.CDS.667.
- 4-Amino-5-hydroxymethyl-2-methylpyrimidine + ATP => 4-Amino-2-methyl-5-phosphomethylpyrimidine + ADP + H+ in the cytosol. hydroxymethylpyrimidine kinase (ATP) (EC 2.7.1.49), encoded by ERR1022363.contigs.RAST.CDS.671.
- 4-Amino-2-methyl-5-phosphomethylpyrimidine + ATP => 2-Methyl-4-amino-5-hydroxymethylpyrimidine diphosphate + ADP in the cytosol. phosphomethylpyrimidine kinase (EC 2.7.4.7), encoded by ERR1022363.contigs.RAST.CDS.671.
- 2-Methyl-4-amino-5-hydroxymethylpyrimidine diphosphate + 4-Methyl-5-(2-phosphoethyl)-thiazole + H+ => Diphosphate + Thiamin monophosphate in the cytosol. thiamine-phosphate diphosphorylase (EC 2.5.1.3), encoded by ERR1022363.contigs.RAST.CDS.665.
- ATP + Thiamin monophosphate => ADP + Thiamine diphosphate in the cytosol. thiamine-phosphate kinase (EC 2.7.4.16), encoded by ERR1022363.contigs.RAST.CDS.272.
- ATP + L-cysteine + 1-deoxy-D-xylulose 5-phosphate + L-tyrosine => 4-Hydroxy-benzyl alcohol + 4-Methyl-5-(2-phosphoethyl)-thiazole + L-alanine + AMP + CO2 + H2O + H+ + Diphosphate in the cytosol. thiazole phosphate synthesis, encoded by ERR1022363.contigs.RAST.CDS.666 and ERR1022363.contigs.RAST.CDS.669 and unknown gene and ERR1022363.contigs.RAST.CDS.664 and unknown genes.
- ATP + Thiamin => AMP + H+ + Thiamine diphosphate in the cytosol. Thiamin Pyrophosphokinase (Ec 2.7.6.2), encoded by ERR1022363.contigs.RAST.CDS.786.